Pyrimidine degradation in Laribacter hongkongensis HLHK9

Genome GCF_000021025.1 (Betaproteobacteria); 6 of 7 orthologous groups present.

- PncA, Ureidoacrylate amidohydrolase (COG1335; EC 3.5.1.110): LHK_RS06050 (WP_012696785.1, 223 aa), LHK_RS07830 (WP_012697194.1, 195 aa), LHK_RS16540 (WP_143714461.1, 299 aa)
- RidA, Enamine deaminase RidA (COG0251; EC 3.5.99.10): LHK_RS08825 (WP_012697411.1, 125 aa), LHK_RS10300 (WP_012697738.1, 115 aa), LHK_RS15370 (WP_012697368.1, 579 aa)
- NfnB, Malonic semialdehyde reductase (COG0778; EC 1.1.1.298): LHK_RS08875 (WP_012697423.1, 195 aa), LHK_RS10900 (WP_228369870.1, 250 aa), LHK_RS14760 (WP_012698652.1, 200 aa)
- YdfG, 3-hydroxy acid dehydrogenase (COG4221; 1.1.1.298;EC 1.1.1.381): LHK_RS06075 (WP_012696794.1, 247 aa), LHK_RS13155 (WP_012698315.1, 240 aa)
- RutF, NADH-flavin reductase (COG1853; EC 1.5.1.42): LHK_RS03490 (WP_012696223.1, 194 aa)
- UraA, Xanthine/uracil permease (COG2233): LHK_RS02355 (WP_012695986.1, 413 aa), LHK_RS07290 (WP_012697071.1, 435 aa)
Not found in this genome: SsuD (COG2141)
